C4 photosynthetic carbon assimilation cycle, PEPCK type

Organism: Miscanthus sinensis
Source: MsinensisCyc enzyme list, placed on PMN pathways by enzyme name (computationally predicted pathway/genome database)

Reaction steps:
1. pyruvate + L-glutamate <=> L-alanine + 2-oxoglutarate (EC 2.6.1.2; ALANINE-AMINOTRANSFERASE-RXN)
   no enzyme is linked to this step in the database
   follows step 3
2. L-alanine => L-alanine [out] (TRANS-RXN-399)
   no enzyme is linked to this step in the database
3. 2-oxoglutarate + L-alanine <=> L-glutamate + pyruvate (EC 2.6.1.2; RXN-13698)
   no enzyme is linked to this step in the database
   follows step 1
4. pyruvate + phosphate + ATP <=> H+ + phosphoenolpyruvate + AMP + diphosphate (EC 2.7.9.1; PYRUVATEORTHOPHOSPHATE-DIKINASE-RXN)
   enzyme: pyruvate phosphate dikinase, encoded by Misin16G135700, MisinT543000, Misin17G136200
5. phosphoenolpyruvate => phosphoenolpyruvate [out] (TRANS-RXN-400)
   no enzyme is linked to this step in the database
6. phosphoenolpyruvate + hydrogen carbonate => phosphate + oxaloacetate (EC 4.1.1.31; PEPCARBOX-RXN)
   enzyme: phosphoenolpyruvate carboxylase, encoded by Misin06G054300, Misin05G099900, Misin05G277200, Misin07G325900, Misin05G233100, Misin19G067600, Misin04G150400, Misin19G154100, Misin13G093300, Misin03G139300, MisinT442800, Misin18G159600, Misin06G268600
   follows step 4
7. oxaloacetate + L-glutamate <=> L-aspartate + 2-oxoglutarate (EC 2.6.1.1; ASPAMINOTRANS-RXN)
   enzyme: aspartate transaminase, encoded by Misin08G103300, Misin08G311500, Misin08G011600, Misin06G339400, Misin05G276600, Misin05G367400, Misin19G021300, MisinT111600, Misin03G167400, Misin17G152600, Misin06G269500, Misin07G527000, Misin16G160700, Misin07G103400, Misin07G103500
   follows step 9
8. L-aspartate => L-aspartate [out] (TRANS-RXN-373)
   no enzyme is linked to this step in the database
9. L-aspartate + 2-oxoglutarate <=> L-glutamate + oxaloacetate (EC 2.6.1.1; RXN-13697)
   no enzyme is linked to this step in the database
   follows step 7
10. H+ + NADPH + oxaloacetate <=> (S)-malate + NADP+ (EC 1.1.1.82; MALATE-DEHYDROGENASE-NADP+-RXN)
   enzyme: malate dehydrogenase (NADP), encoded by Misin16G080600, Misin06G059700, Misin06G234900, MisinT119300, Misin08G236600, Misin05G273100, Misin05G037600, Misin02G415900, Misin07G271500, Misin05G037500, MisinT236000, Misin05G251700, Misin04G147800, Misin04G032200, Misin13G145300, Misin13G145200, Misin06G032000, Misin06G253000, Misin17G099400, Misin17G084000, Misin06G026800, Misin07G271600, MisinT385600
   follows step 6
11. (S)-malate => (S)-malate [out] (TRANS-RXN-374)
   no enzyme is linked to this step in the database
12. (S)-malate + NADP+ => pyruvate + CO2 + NADPH (EC 1.1.1.40; MALIC-NADP-RXN)
   enzyme: malate dehydrogenase, encoded by Misin16G080600, Misin16G242900, Misin06G059700, Misin11G166100, Misin06G234900, MisinT119300, Misin11G220600, Misin12G183800, Misin08G236600, Misin05G273100, Misin05G037600, Misin02G415900, Misin07G302700, Misin02G051600, Misin15G195400, Misin05G037500, MisinT236000, Misin05G251700, Misin05G233400, Misin02G449400, Misin02G199000, Misin01G201500, Misin01G073400, Misin04G147800, Misin04G275200, Misin04G032200, Misin04G292200, Misin13G113800, Misin13G145300, Misin03G269800, Misin13G145200, Misin14G153100, Misin03G345600, Misin06G032000, Misin17G250400, Misin14G098700, Misin06G253000, Misin17G099400, Misin17G084000, Misin06G026800, Misin07G271600, MisinT385600
   follows step 10
13. oxaloacetate + ATP <=> CO2 + phosphoenolpyruvate + ADP (EC 4.1.1.49; PEPCARBOXYKIN-RXN)
   enzyme: phosphoenolpyruvate carboxykinase (ATP), encoded by Misin11G201200, Misin12G216400, Misin02G396200, Misin01G412200
   follows step 9, 6
14. CO2 + H2O <=> hydrogen carbonate + H+ (EC 4.2.1.1; RXN0-5224)
   enzyme: carbonic anhydrase, encoded by Misin06G212100, Misin11G037300, Misin12G070900, MisinT325400, Misin05G238000, Misin07G284900, Misin08G153700, Misin05G133600, Misin06G212200, Misin05G238100, Misin05G238300, Misin05G238400, Misin04G211900, Misin10G023700, Misin13G135200, Misin13G134900, Misin09G008100, Misin03G198200, Misin03G203700, Misin03G208700, Misin13G134800, Misin09G079000, Misin06G212300, Misin07G287800, Misin06G212500, Misin18G187400, Misin11G067800
   follows step 12

Genes (105): Misin16G135700, MisinT543000, Misin17G136200, Misin06G054300, Misin05G099900, Misin05G277200, Misin07G325900, Misin05G233100, Misin19G067600, Misin04G150400, Misin19G154100, Misin13G093300, Misin03G139300, MisinT442800, Misin18G159600, Misin06G268600, Misin08G103300, Misin08G311500, Misin08G011600, Misin06G339400, Misin05G276600, Misin05G367400, Misin19G021300, MisinT111600, Misin03G167400, Misin17G152600, Misin06G269500, Misin07G527000, Misin16G160700, Misin07G103400, Misin07G103500, Misin16G080600, Misin06G059700, Misin06G234900, MisinT119300, Misin08G236600, Misin05G273100, Misin05G037600, Misin02G415900, Misin07G271500, Misin05G037500, MisinT236000, Misin05G251700, Misin04G147800, Misin04G032200, Misin13G145300, Misin13G145200, Misin06G032000, Misin06G253000, Misin17G099400, Misin17G084000, Misin06G026800, Misin07G271600, MisinT385600, Misin16G242900, Misin11G166100, Misin11G220600, Misin12G183800, Misin07G302700, Misin02G051600, Misin15G195400, Misin05G233400, Misin02G449400, Misin02G199000, Misin01G201500, Misin01G073400, Misin04G275200, Misin04G292200, Misin13G113800, Misin03G269800, Misin14G153100, Misin03G345600, Misin17G250400, Misin14G098700, Misin11G201200, Misin12G216400, Misin02G396200, Misin01G412200, Misin06G212100, Misin11G037300, Misin12G070900, MisinT325400, Misin05G238000, Misin07G284900, Misin08G153700, Misin05G133600, Misin06G212200, Misin05G238100, Misin05G238300, Misin05G238400, Misin04G211900, Misin10G023700, Misin13G135200, Misin13G134900, Misin09G008100, Misin03G198200, Misin03G203700, Misin03G208700, Misin13G134800, Misin09G079000, Misin06G212300, Misin07G287800, Misin06G212500, Misin18G187400, Misin11G067800

Identifier: PWY-7117
Synonyms: C4 photosynthesis, PEPCK type
Pathway class: Photosynthesis
Expected taxonomic range: Magnoliopsida; Poaceae
Expected taxonomic range: Poaceae
References: PMID 17337522, 8215437, 20188622

Summary (from the reference record of this pathway):
RUBISCO (ribulose bisphosphate carboxylase/oxygenase) has both carboxylase (photosynthetic CO2 fixation) and oxygenase (photorespiration) activities. The carboxylase activity requires high CO2/O2 ratio to fix CO2, whereas the oxygenase activity acts at a decreased CO2/O2 ratio. At the time when RUBISCO first evolved, atmospheric CO2 concentration was very high and favored its carboxylase activity. However, later in evolution, atmospheric O2 began to rise and RUBISCO's oxygenase activity increased while carboxylase activity decreased. At current CO2 levels, photorespiration can reduce photosynthesis by more than 40%. C4 plants have evolved to respond to lowered CO2 level. The C4 photosynthetic carbon assimilation cycle depends on a specific Kranz anatomy to transport CO2 from the mesophyll cells to bundle sheath cells via C4 acids. Once inside the bundle sheath cells, CO2 is released from the C4 acids and thus generates a much higher concentration of CO2 to achieve a suppression of photorespiration and maximization of photosynthesis. There are at least three variations of the C4 photosynthetic carbon assimilation cycle in plants, namely the NADP-ME, NAD-ME, or PEPCK type. The major difference between the NADP- and NAD-ME types is the cosubstrate (NADP v.s. NAD) used by the malic enzyme that releases CO2 from malate. The PEPCK type employs a phosphoenolpyruvate carboxykinase to release CO2 from the C4 acid oxaloacetate (OAA). Depicted here is the PEPCK (phosphoenolpyruvate carboxykinase) variant. Note that the pathway spans two cell types, mesophyll and bundle sheath. The initial CO2 fixation occurs in the mesophyll cells in the form of OAA which is subsequently converted to aspartate. Aspartate enters the bundle sheath cells and is converted to back to OAA. Inside the bundle sheathe cells CO2 is released from OAA by PEPCK. Pyruvate reenters the mesophyll cells and replenishes phosphoenolpyruvate. While not all OAAs initially formed in the mesophyll cells following carbon fixation are converted to aspartate. Some are converted to malate. Malate enters the bundle sheath cells and releases CO2 by a malic enzyme, similar to the NAD-ME C4 pathway. The major reason for a NAD-ME portion of C4 pathway in the PEPCK type is to provide NADH in the bundle sheath cells [PMID 20188622]. NADH can be used for the production of ATP that is required to drive the PEPCK reaction.
